# Greb1
Organism: Mus musculus (translated from human by orthology)
Evidence: text mining, prediction, high-throughput screens or automatic expansion of pathway diagrams; not curated as such by hand
Identifier: Q3UHK3
Protein name: Protein GREB1

Text-mined or predicted regulation:
1. Rara (Retinoic acid receptor alpha) induces transcription of Greb1 [IntAct, DoRothEA confidence D; PMID 25303530]
2. Transcription factors without a cited paper, each regulates transcription of Greb1: Arid2, Cbx2, Creb1, Foxm1, Hbp1, Hnf4g, Hoxb7, Mbd3, Nr2f6, Pcgf2, Prdm14, Smad4, Sox13, Zfp217, Zhx2, Znf592 [ReMap, DoRothEA confidence D]; Batf, Ebf1, Nfkb1, Pax5, Rad21, Spi1 [ENCODE-distal]; Cebpa, E2f1, Egr1, Epas1, Gata2, Hnf4a, Mitf, Tp53, Znf263 [PAZAR, DoRothEA confidence D]; Ctcf [ENCODE-distal, PAZAR, DoRothEA confidence D]; Esrra, Tfap4 [HOCOMOCO, ReMap, DoRothEA confidence C]; Foxa2, Tcf4 [ENCODE-proximal]; Mnt [JASPAR, ReMap, DoRothEA confidence C]; Pgr [ARACNe-GTEx, ReMap, DoRothEA confidence C]